Anaplerotic Reactions in Cellulophaga tyrosinoxydans DSM 21164
Subsystem of EMBL GEMs Cellulophaga tyrosinoxydans DSM 21164, a genome-scale metabolic model of Cellulophaga tyrosinoxydans DSM 21164. It holds 5 reactions and 6 genes.
The model file names no subsystems; reactions are grouped by the subsystem or pathway that their identifiers have in BiGG, VMH, KEGG or MetaCyc, so a group may be only a fragment of its pathway.

- L-Malate + NADP+ → CO2 + NADPH + Pyruvate in the cytosol. Malic enzyme (NADP) (EC 1.1.1.40), encoded by WP_084059616.1.
- H2O + Diphosphate → H+ + 2 Phosphate in the cytosol. Inorganic diphosphatase (EC 3.6.1.1), encoded by WP_084060596.1 or WP_084060684.1 or WP_084061183.1.
- H2O + Inorganic triphosphate → H+ + Phosphate + Diphosphate in the cytosol. Inorganic triphosphatase (EC 3.6.1.25), encoded by WP_084060596.1 or WP_084061183.1.
- CO2 + H2O + Phosphoenolpyruvate → H+ + Oxaloacetate + Phosphate in the cytosol. Phosphoenolpyruvate carboxylase (EC 4.1.1.31), encoded by WP_084059305.1.
- ATP + Oxaloacetate → ADP + CO2 + Phosphoenolpyruvate in the cytosol. Phosphoenolpyruvate carboxykinase (EC 4.1.1.49), encoded by WP_084060481.1.

Genes: WP_084059616.1, WP_084060596.1, WP_084060684.1, WP_084061183.1, WP_084059305.1, WP_084060481.1